Organism: Cellulosimicrobium funkei. Proteins placed by automatic annotation (unreviewed entries).

Other members. Genes: pafA (SAMN05518682_1899, A0A1N6RFA6)

Pathway: protein pupylation (protein modification) in Cellulosimicrobium funkei.
